Organism: Enterococcus canintestini. Proteins placed by automatic annotation (unreviewed entries).

Sub-pathway: D-ribose 5-phosphate from D-ribulose 5-phosphate (non-oxidative stage)
Step 1 of 1: ribose-5-phosphate isomerase (EC 5.3.1.6). Genes: rpiA (AKL21_06325, A0A267HRA7)
  aldehydo-D-ribose 5-phosphate = D-ribulose 5-phosphate [RHEA:14657]

Sub-pathway: D-ribulose 5-phosphate from D-glucose 6-phosphate (oxidative stage)
Step 1 of 3: glucose-6-phosphate dehydrogenase (NADP(+)) (EC 1.1.1.49); glucose-6-phosphate dehydrogenase [NAD(P)(+)] (EC 1.1.1.363). Genes: zwf (AKL21_11465, A0A267HR13)
  D-glucose 6-phosphate + NADP(+) = 6-phospho-D-glucono-1,5-lactone + NADPH + H(+) [RHEA:15841]
Step 3 of 3: phosphogluconate dehydrogenase (NADP(+)-dependent, decarboxylating) (EC 1.1.1.44). Genes: AKL21_04090 (A0A1L8R5Z4)
  6-phospho-D-gluconate + NADP(+) = D-ribulose 5-phosphate + CO2 + NADPH [RHEA:10116]

Pathway: pentose phosphate pathway (carbohydrate degradation) in Enterococcus canintestini.
